MapMan bin: Coenzyme metabolism > chlorophyll metabolism > chlorophyll catabolism > PAO-phyllobilin pathway > pheophorbide a oxygenase (PAO)
Species: Cardamine hirsuta
Database: MapMan bin assignment (PLAZA 5.0)
Identifier: 7.13.2.5.3
Parent bin: Coenzyme metabolism > chlorophyll metabolism > chlorophyll catabolism > PAO-phyllobilin pathway

Genes assigned to this bin (1):
- CARHR151160
